S-adenosylmethioninamine biosynthesis in Ameyamaea chiangmaiensis

Class: Amine and polyamine biosynthesis. Proteins placed by automatic annotation (unreviewed entries).

Sub-pathway: S-adenosylmethioninamine from S-adenosyl-L-methionine
Step 1 of 1: adenosylmethionine decarboxylase (EC 4.1.1.50). Genes: speD (HUK82_08950, A0A850PDD3)
  S-adenosyl-L-methionine + H(+) = S-adenosyl 3-(methylsulfanyl)propylamine + CO2 [RHEA:15981]
